Organism: Apibacter muscae. Proteins placed by automatic annotation (unreviewed entries).

Sub-pathway: glutaryl-CoA from L-lysine
Step 6 of 6: dihydrolipoyllysine-residue succinyltransferase (EC 2.3.1.61). Genes: odhB (ETU09_10695, A0A563D7J6)
  N(6)-[(R)-dihydrolipoyl]-L-lysyl-[protein] + succinyl-CoA = N(6)-[(R)-S(8)-succinyldihydrolipoyl]-L-lysyl-[protein] + CoA [RHEA:15213]

Pathway: L-lysine degradation via saccharopine pathway (amino-acid degradation) in Apibacter muscae.
